Organism: Ceratophyllum demersum
Source: MapMan bin assignment (PLAZA 5.0)

Thiouridylase (1):
CDE04G2511

MapMan bin: RNA processing > organelle machinery > RNA modification > tRNA modification > MnmA pathway
Identifier: 16.11.3.1.1
Parent bin: RNA processing > organelle machinery > RNA modification > tRNA modification
Child terms with annotated genes: RNA processing > organelle machinery > RNA modification > tRNA modification > MnmA pathway > tRNA thiouridylase (1)
